# Phytohormone action > ethylene > perception and signal transduction > signal transducer (EIN2)

Organism: Helianthus annuus
Source: MapMan bin assignment (PLAZA 5.0)

Genes assigned to this bin (3):
- HanXRQChr01g0027351
- HanXRQChr07g0195371
- HanXRQChr11g0350181

Identifier: 11.5.2.6
Parent bin: Phytohormone action > ethylene > perception and signal transduction
